Organism: Prasinoderma coloniale
Source: MapMan bin assignment (PLAZA 5.0)

SulP family (4):
PRCOL_00000061, PRCOL_00001971, PRCOL_00002315, PRCOL_00006588

Metal cation transporter (1):
PRCOL_00004970

NCS-1 family (1):
PRCOL_00006021

NCS-2 family (2):
PRCOL_00006252 PRCOL_00001668

AAAP family (3):
PRCOL_00001319, PRCOL_00001700, PRCOL_00005027

Family (1):
PRCOL_00005500

Borate transporter (1):
PRCOL_00000508

Aromatic amino acid transporter (2):
PRCOL_00003076, PRCOL_00002329

Cation:chloride co-transporter (2):
PRCOL_00002134, PRCOL_00004754

MapMan bin: Solute transport > carrier-mediated transport > APC superfamily
Identifier: 24.2.3
Parent bin: Solute transport > carrier-mediated transport
Child terms with annotated genes: Solute transport > carrier-mediated transport > APC superfamily > SulP family (4); Solute transport > carrier-mediated transport > APC superfamily > metal cation transporter (NRAMP) (1); Solute transport > carrier-mediated transport > APC superfamily > NCS-1 family (1); Solute transport > carrier-mediated transport > APC superfamily > NCS-2 family (2); Solute transport > carrier-mediated transport > APC superfamily > AAAP family (3); Solute transport > carrier-mediated transport > APC superfamily > APC family (1); Solute transport > carrier-mediated transport > APC superfamily > borate transporter (BOR) (1); Solute transport > carrier-mediated transport > APC superfamily > aromatic amino acid transporter (HAAAP) (2); Solute transport > carrier-mediated transport > APC superfamily > cation:chloride co-transporter (CCC) (2)
